EMBL GEMs Streptomyces rochei NRRL B 2410: Reactions with no subsystem
Organism: Streptomyces rochei NRRL B 2410
22 reactions and 14 genes.

1. Arsenate reductase (thioredoxin) (ASR2), EC 1.20.4.4
   Arsenate + Reduced thioredoxin → Arsenite + H2O + Oxidized thioredoxin  (cytosol)
   Genes: P7W03_RS18940

2. 4 carboxymuconolactone decarboxylase (CMLDC), EC 4.1.1.44
   4-Carboxymuconolactone → CO2 + H+ + 5-Oxo-4,5-dihydrofuran-2-acetate  (cytosol)

3. Cysteine lyase (nadph) (CYSLY3)
   L-Cysteine + H+ + NADPH → L-Alanine + Hydrogen sulfide + NADP+  (cytosol)
   Genes: WP_086875825.1

4. Biomass reaction (Growth)
   0.000215957 10-Formyltetrahydrofolate + 0.497466 L-Alanine + 0.000215957 S-Adenosyl-L-methionine + 0.286451 L-Arginine + 0.233442 L-Asparagine + 0.233442 L-Aspartate + 52.4155 ATP + 0.00504062 Calcium + 0.00504062 Chloride + 0.000557809 CoA + 9.68419e-05 Co2+ + 0.129292 CTP + 0.000686609 Cu2+ + 0.0886878 L-Cysteine + 0.0253397 DATP + 0.0261638 DCTP + 0.0261638 DGTP + 0.0253397 DTTP + 0.000215957 FAD + 0.00650293 Fe2+ + 0.00756142 Fe3+ + 0.254849 L-Glutamine + 0.254849 L-Glutamate + 0.59329 Glycine + 0.208303 GTP + 47.0666 H2O + 0.0917461 L-Histidine + 0.281354 L-Isoleucine + 0.189029 Potassium + 0.436303 L-Leucine + 0.332324 L-Lysine + 0.148832 L-Methionine + 0.00840103 Magnesium + 0.000215957 5,10-Methylenetetrahydrofolate + 0.000669178 Mn2+ + 9.68419e-05 Menaquinol 8 + 0.00177318 NAD+ + 0.000432883 NADP+ + 0.179414 L-Phenylalanine + 0.214074 L-Proline + 0.000215957 Pyridoxal 5'-phosphate + 0.000215957 Riboflavin + 0.208977 L-Serine + 0.004201 Sulfate + 0.000215957 5,6,7,8-Tetrahydrofolate + 0.000215957 Thiamine diphosphate + 0.245675 L-Threonine + 0.0550478 L-Tryptophan + 0.133541 L-Tyrosine + 0.0968419 Undecaprenyl-diphospho-N-acetylmuramoyl-(N-acetylglucosamine)-L-ala-D-glu-meso-2,6-diaminopimeloyl-D-ala-D-ala + 0.139553 UTP + 0.409798 L-Valine + 0.000330231 Zinc → 52.2462 ADP + 52.2462 H+ + 52.242 Phosphate + 0.749462 Diphosphate  (cytosol)

5. CYSS2, EC 2.5.1.47
   O-Acetyl-L-serine + Thiosulfate → Acetate + S-Sulfo-L-cysteine  (cytosol)
   Genes: WP_046250644.1

6. 3 hydroxyacyl CoA dehydratase  3 hydroxydodecanoyl CoA (ECOAH5_2)
   (S)-3-Hydroxydodecanoyl-CoA ⇌ H2O + Trans Dodec 2 enoyl CoA  (cytosol)
   Genes: WP_062132005.1 or WP_086877481.1

7. NAD(P)H-flavin oxidoreductase (FLDO), EC 1.5.1.39
   Reduced FMN + NADP+ → FMN + H+ + NADPH  (cytosol)
   Genes: WP_086876035.1

8. 3 hydroxyacyl CoA dehydrogenase  acetoacetyl CoA (HACD1_2)
   Acetoacetyl-CoA + H+ + NADH ⇌ NAD+ + S 3 Hydroxybutyryl CoA  (cytosol)
   Genes: P7W03_RS24775

9. 3 hydroxyacyl CoA dehydratase  3 hydroxybutanoyl CoA (ECOAH1_2)
   S 3 Hydroxybutyryl CoA ⇌ Crotonoyl-CoA + H2O  (cytosol)
   Genes: WP_062132005.1 or WP_086877481.1

10. HOPNTAL3, EC 4.1.3.39
   4-Hydroxy-2-oxopentanoate → Acetaldehyde + Pyruvate  (cytosol)

11. Acetohydroxy acid isomeroreductase (KARA1i), EC 1.1.1.86
   (S)-2-Acetolactate + H+ + NADPH → (R)-2,3-Dihydroxy-3-methylbutanoate + NADP+  (cytosol)
   Genes: ilvC

12. 3-ketoacyl-CoA thiolase (KAT2), EC 2.3.1.9
   3-Oxohexanoyl-CoA + CoA → Acetyl-CoA + Butanoyl-CoA  (cytosol)
   Genes: WP_086875512.1

13. Hydroxymethylglutaryl CoA synthase (ir) (HMGCOASi), EC 2.3.3.10
   Acetoacetyl-CoA + Acetyl-CoA + H2O → CoA + H+ + Hydroxymethylglutaryl CoA  (cytosol)

14. 3-ketoacyl-CoA thiolase (KAT3), EC 2.3.1.9
   3-Oxooctanoyl-CoA + CoA → Acetyl-CoA + Hexanoyl-CoA (n-C6:0CoA)  (cytosol)
   Genes: WP_086875512.1

15. 3-ketoacyl-CoA thiolase (KAT4), EC 2.3.1.9
   3-Oxodecanoyl-CoA + CoA → Acetyl-CoA + Octanoyl-CoA (n-C8:0CoA)  (cytosol)
   Genes: WP_086875512.1

16. 3-ketoacyl-CoA thiolase (KAT5), EC 2.3.1.9
   3-Oxododecanoyl-CoA + CoA → Acetyl-CoA + Decanoyl-CoA (n-C10:0CoA)  (cytosol)
   Genes: WP_086875512.1

17. 3-ketoacyl-CoA thiolase (KAT6), EC 2.3.1.9
   3-Oxotetradecanoyl-CoA + CoA → Acetyl-CoA + Dodecanoyl-CoA (n-C12:0CoA)  (cytosol)
   Genes: WP_086875512.1

18. 3-ketoacyl-CoA thiolase (KAT7), EC 2.3.1.9
   3-Oxohexadecanoyl-CoA + CoA → Acetyl-CoA + Tetradecanoyl-CoA (n-C14:0CoA)  (cytosol)
   Genes: WP_086875512.1

19. Nicotinate phosphoribosyltransferase (NCTPPRT)
   Nicotinate D-ribonucleotide + Diphosphate ⇌ H+ + Nicotinate + 5-Phospho-alpha-D-ribose 1-diphosphate  (cytosol)
   Genes: WP_086876600.1

20. Phosphoglycerate kinase (PGK_1)
   3-Phospho-D-glyceroyl phosphate + ADP ⇌ 3-Phospho-D-glycerate + ATP  (cytosol)
   Genes: P7W03_RS09680

21. Phosphoglycerate mutase (PGM_1), EC 5.4.2.12
   3-Phospho-D-glycerate ⇌ D-Glycerate 2-phosphate  (cytosol)
   Genes: P7W03_RS26725 or WP_086877520.1

22. PPGKr, EC 3.1.3.9
   D-Glucose 6-phosphate + H2O → D-Glucose + Phosphate  (cytosol)
   Genes: WP_086877669.1